Transport, Inner Membrane in Alicyclobacillus kakegawensis NBRC 103104
Subsystem of EMBL GEMs Alicyclobacillus kakegawensis NBRC 103104, a genome-scale metabolic model of Alicyclobacillus kakegawensis NBRC 103104. It holds 126 reactions and 56 genes.
The model file names no subsystems; reactions are grouped by the subsystem or pathway that their identifiers have in BiGG, VMH, KEGG or MetaCyc, so a group may be only a fragment of its pathway.

1. 1,2 diacylglycerol transport via flipping (periplasm to cytoplasm, n-C12:0)
   1,2-Diacyl-sn-glycerol (didodecanoyl, n-C12:0) [periplasm] => 1,2-Diacyl-sn-glycerol (didodecanoyl, n-C12:0) [cytosol]

2. 1,2 diacylglycerol transport via flipping (periplasm to cytoplasm, n-C14:1)
   1,2-Diacyl-sn-glycerol (ditetradec-7-enoyl, n-C14:1) [periplasm] => 1,2-Diacyl-sn-glycerol (ditetradec-7-enoyl, n-C14:1) [cytosol]

3. 1,2 diacylglycerol transport via flipping (periplasm to cytoplasm, n-C16:0)
   1,2-Diacyl-sn-glycerol (dihexadecanoyl, n-C16:0) [periplasm] => 1,2-Diacyl-sn-glycerol (dihexadecanoyl, n-C16:0) [cytosol]

4. 1,2 diacylglycerol transport via flipping (periplasm to cytoplasm, n-C16:1)
   1,2-Diacyl-sn-glycerol (dihexadec-9-enoyl, n-C16:1) [periplasm] => 1,2-Diacyl-sn-glycerol (dihexadec-9-enoyl, n-C16:1) [cytosol]

5. 1,2 diacylglycerol transport via flipping (periplasm to cytoplasm, n-C18:0)
   1,2-Diacyl-sn-glycerol (dioctadecanoyl, n-C18:0) [periplasm] => 1,2-Diacyl-sn-glycerol (dioctadecanoyl, n-C18:0) [cytosol]

6. 1,2 diacylglycerol transport via flipping (periplasm to cytoplasm, n-C18:1)
   1,2-Diacyl-sn-glycerol (dioctadec-11-enoyl, n-C18:1) [periplasm] => 1,2-Diacyl-sn-glycerol (dioctadec-11-enoyl, n-C18:1) [cytosol]

7. 2-Acyl-sn-glycero-3-phosphoethanolamine (n-C12:0) transporter via facilitated diffusion (periplasm)
   2-Acyl-sn-glycero-3-phosphoethanolamine (n-C12:0) [periplasm] => 2-Acyl-sn-glycero-3-phosphoethanolamine (n-C12:0) [cytosol]

8. 2-Acyl-sn-glycero-3-phosphoethanolamine (n-C14:0) transporter via facilitated diffusion (periplasm)
   2-Acyl-sn-glycero-3-phosphoethanolamine (n-C14:0) [periplasm] => 2-Acyl-sn-glycero-3-phosphoethanolamine (n-C14:0) [cytosol]

9. 2-Acyl-sn-glycero-3-phosphoethanolamine (n-C14:1) transporter via facilitated diffusion (periplasm)
   2-Acyl-sn-glycero-3-phosphoethanolamine (n-C14:1) [periplasm] => 2-Acyl-sn-glycero-3-phosphoethanolamine (n-C14:1) [cytosol]

10. 2-Acyl-sn-glycero-3-phosphoethanolamine (n-C16:0) transporter via facilitated diffusion (periplasm)
   2-Acyl-sn-glycero-3-phosphoethanolamine (n-C16:0) [periplasm] => 2-Acyl-sn-glycero-3-phosphoethanolamine (n-C16:0) [cytosol]

11. 2-Acyl-sn-glycero-3-phosphoethanolamine (n-C16:1) transporter via facilitated diffusion (periplasm)
   2-Acyl-sn-glycero-3-phosphoethanolamine (n-C16:1) [periplasm] => 2-Acyl-sn-glycero-3-phosphoethanolamine (n-C16:1) [cytosol]

12. 2-Acyl-sn-glycero-3-phosphoethanolamine (n-C18:0) transporter via facilitated diffusion (periplasm)
   2-Acyl-sn-glycero-3-phosphoethanolamine (n-C18:0) [periplasm] => 2-Acyl-sn-glycero-3-phosphoethanolamine (n-C18:0) [cytosol]

13. 2-Acyl-sn-glycero-3-phosphoethanolamine (n-C18:1) transporter via facilitated diffusion (periplasm)
   2-Acyl-sn-glycero-3-phosphoethanolamine (n-C18:1) [periplasm] => 2-Acyl-sn-glycero-3-phosphoethanolamine (n-C18:1) [cytosol]

14. 2-Acyl-sn-glycero-3-phosphoglycerol (n-C12:0) transporter via facilitated diffusion (periplasm)
   2-Acyl-sn-glycero-3-phosphoglycerol (n-C12:0) [periplasm] => 2-Acyl-sn-glycero-3-phosphoglycerol (n-C12:0) [cytosol]

15. 2-Acyl-sn-glycero-3-phosphoglycerol (n-C16:0) transporter via facilitated diffusion (periplasm)
   2-Acyl-sn-glycero-3-phosphoglycerol (n-C16:0) [periplasm] => 2-Acyl-sn-glycero-3-phosphoglycerol (n-C16:0) [cytosol]

16. 2DHGLCNkt tpp
   H+ [periplasm] + 2-Dehydro-D-gluconate [periplasm] => H+ [cytosol] + 2-Dehydro-D-gluconate [cytosol]
   Genes: WP_067930165.1

17. 3,4DHBZ1t LPAREN pp RPAREN
   H+ [periplasm] + 3,4-Dihydroxybenzoate [periplasm] <=> H+ [cytosol] + 3,4-Dihydroxybenzoate [cytosol]
   Genes: WP_083520692.1

18. 4-hydroxybenzoaldehyde transport in via proton symport  (periplasm)
   H+ [periplasm] + 4-Hydroxybenzaldehyde [periplasm] => H+ [cytosol] + 4-Hydroxybenzaldehyde [cytosol]

19. 4 hydroxyphenylacetate transport in via proton symport periplasm
   H+ [periplasm] + 4-Hydroxyphenylacetate [periplasm] => H+ [cytosol] + 4-Hydroxyphenylacetate [cytosol]
   Genes: WP_067933210.1 or WP_067933589.1 or WP_067934085.1 or WP_067935618.1

20. 5-Dehydro-D-gluconate transport via proton symport, reversible (periplasm)
   5-Dehydro-D-gluconate [periplasm] + H+ [periplasm] <=> 5-Dehydro-D-gluconate [cytosol] + H+ [cytosol]

21. Acetoacetate transport via proton symport  (periplasm)
   Acetoacetate [periplasm] + H+ [periplasm] <=> Acetoacetate [cytosol] + H+ [cytosol]
   Genes: WP_067935692.1

22. N-Acetyl-D-glucosamine transport via PEP:Pyr PTS  (periplasm)
   Phosphoenolpyruvate [cytosol] + N-Acetyl-D-glucosamine [periplasm] => N-Acetyl-D-glucosamine 6-phosphate [cytosol] + Pyruvate [cytosol]
   Genes: WP_067932074.1 and WP_067932718.1 and WP_067933241.1

23. Pyruvate reversible transport via proton symport (periplasm)
   H+ [periplasm] + Pyruvate [periplasm] <=> H+ [cytosol] + Pyruvate [cytosol]

24. N-acetylmuramate transport via PEP:Pyr PTS (periplasm)
   Phosphoenolpyruvate [cytosol] + N-Acetylmuramate [periplasm] => N-acetylmuramate 6-phosphate [cytosol] + Pyruvate [cytosol]

25. Acetate reversible transport via proton symport (periplasm)
   Acetate [periplasm] + H+ [periplasm] <=> Acetate [cytosol] + H+ [cytosol]

26. Adenine transport via proton symport (reversible) (periplasm)
   Adenine [periplasm] + H+ [periplasm] <=> Adenine [cytosol] + H+ [cytosol]
   Genes: WP_067929951.1

27. D-alanyl-D-alanine (DalaDala) transport via ABC system (periplasm)
   ATP [cytosol] + H2O [cytosol] + D-Alanyl-D-alanine [periplasm] => ADP [cytosol] + D-Alanyl-D-alanine [cytosol] + H+ [cytosol] + Phosphate [cytosol]
   Genes: WP_067929959.1 and WP_067936157.1 and WP_067937103.1 and WP_083520678.1 and WP_083521019.1

28. L-ascorbate transport via PEP:Pyr PTS (periplasm)
   Phosphoenolpyruvate [cytosol] + L-Ascorbate [periplasm] => L-ascorbate-6-phosphate [cytosol] + Pyruvate [cytosol]
   Genes: WP_067931111.1 and WP_067931114.1 and WP_067931117.1 and WP_067932074.1 and WP_067932718.1

29. Arsenite transporter via sodium antiport (periplasm)
   Arsenite [cytosol] + Sodium [periplasm] => Sodium [cytosol] + Arsenite [periplasm]

30. Arsenate reversible transport via symport (periplasm)
   H+ [periplasm] + Arsenate [periplasm] <=> Arsenate [cytosol] + H+ [cytosol]
   Genes: WP_067933055.1

31. L-aspartate transport in via proton symport (periplasm)
   L-Aspartate [periplasm] + H+ [periplasm] => L-Aspartate [cytosol] + H+ [cytosol]
   Genes: WP_067933520.1

32. Butanol transport via proton symport (periplasm)
   H+ [periplasm] + Butanol [periplasm] <=> H+ [cytosol] + Butanol [cytosol]

33. Butanesulfonate transport via ABC system (periplasm)
   ATP [cytosol] + H2O [cytosol] + Butanesulfonate [periplasm] => ADP [cytosol] + Butanesulfonate [cytosol] + H+ [cytosol] + Phosphate [cytosol]
   Genes: (WP_067930273.1 and WP_067935049.1 and WP_083521225.1) or (WP_067930301.1 and WP_067931292.1 and WP_067931294.1)

34. Butyrate transport via proton symport, reversible (periplasm)
   Butyrate (n-C4:0) [periplasm] + H+ [periplasm] <=> Butyrate (n-C4:0) [cytosol] + H+ [cytosol]
   Genes: WP_067935692.1

35. Benzyl alcohol transport in via proton symport (periplasm)
   H+ [periplasm] + Benzyl alcohol [periplasm] => H+ [cytosol] + Benzyl alcohol [cytosol]

36. Benzoate transport in via proton symport (periplasm)
   H+ [periplasm] + Benzoate [periplasm] => H+ [cytosol] + Benzoate [cytosol]
   Genes: WP_067930122.1

37. Catechol transport via diffusion   periplasm
   Catechol [periplasm] <=> Catechol [cytosol]

38. Cellobiose transport via PEPPyr PTS
   Phosphoenolpyruvate [cytosol] + Cellobiose [extracellular space] => Pyruvate [cytosol] + 6pgg c [cytosol]

39. L-Cysteinylglycine (Cys-Gly) transport via ABC system (periplasm)
   ATP [cytosol] + H2O [cytosol] + Cys-Gly [periplasm] => ADP [cytosol] + Cys-Gly [cytosol] + H+ [cytosol] + Phosphate [cytosol]
   Genes: WP_067929959.1 and WP_067936157.1 and WP_067937103.1 and WP_083520678.1 and WP_083521019.1

40. CO2 transporter via diffusion (periplasm)
   CO2 [periplasm] <=> CO2 [cytosol]
   Genes: none (spontaneous)

41. D-carnitine transport via ABC system (periplasm)
   ATP [cytosol] + H2O [cytosol] + D-Carnitine [periplasm] => ADP [cytosol] + D-Carnitine [cytosol] + H+ [cytosol] + Phosphate [cytosol]

42. D-carnitine outward transport (H+ antiport)
   D-Carnitine [periplasm] + H+ [periplasm] <=> D-Carnitine [cytosol] + H+ [cytosol]
   Genes: WP_067932791.1

43. L-carnitine outward transport (H+ antiport)
   L-Carnitine [periplasm] + H+ [periplasm] <=> L-Carnitine [cytosol] + H+ [cytosol]
   Genes: WP_067932791.1

44. D-alanine transport in via proton symport (periplasm)
   D-Alanine [periplasm] + H+ [periplasm] => D-Alanine [cytosol] + H+ [cytosol]

45. D-arabinose transport via proton antiport (periplasm)
   H+ [periplasm] + D Arabinose [cytosol] => H+ [cytosol] + D Arabinose [periplasm]
   Genes: WP_083521276.1

46. 2-dehydro-3-deoxy-D-gluconate transport via proton symport, reversible (periplasm)
   2-Dehydro-3-deoxy-D-gluconate [periplasm] + H+ [periplasm] <=> 2-Dehydro-3-deoxy-D-gluconate [cytosol] + H+ [cytosol]
   Genes: WP_067934476.1

47. D-lactate transport via proton symport (periplasm)
   H+ [periplasm] + D-Lactate [periplasm] <=> H+ [cytosol] + D-Lactate [cytosol]
   Genes: WP_083521148.1

48. Ethanesulfonate transport via ABC system (periplasm)
   ATP [cytosol] + H2O [cytosol] + Ethanesulfonate [periplasm] => ADP [cytosol] + Ethanesulfonate [cytosol] + H+ [cytosol] + Phosphate [cytosol]
   Genes: (WP_067930301.1 and WP_067931292.1 and WP_067931294.1) or (WP_067931292.1 and WP_067931294.1 and WP_067931633.1)

49. Ethanol reversible transport via diffusion (periplasm)
   Ethanol [periplasm] <=> Ethanol [cytosol]
   Genes: none (spontaneous)

50. Fatty-acid--CoA ligase (isobutanoate transport via vectoral Co-A coupling)
   ATP [cytosol] + Coenzyme A [cytosol] + H+ [periplasm] + Isobutyrate [periplasm] => AMP [cytosol] + H+ [cytosol] + Diphosphate [cytosol] + Isobutyryl-CoA [cytosol]

51. Iron (II) transport via ABC system (GTP) (periplasm)
   GTP [cytosol] + H2O [cytosol] + Fe2+ [periplasm] => Fe2+ [cytosol] + GDP [cytosol] + H+ [cytosol] + Phosphate [cytosol]
   Genes: WP_067931065.1

52. Iron (III) transport via ABC system (GTP) (periplasm)
   GTP [cytosol] + H2O [cytosol] + Fe3+ [periplasm] => Fe3+ [cytosol] + GDP [cytosol] + H+ [cytosol] + Phosphate [cytosol]
   Genes: WP_067931065.1

53. Enterochelin transport (secretion)
   Enterochelin [cytosol] + H+ [periplasm] => H+ [cytosol] + Enterochelin [periplasm]
   Genes: WP_067933362.1

54. Fructose transport via PEP:Pyr PTS (f6p generating) (periplasm)
   Phosphoenolpyruvate [cytosol] + D-Fructose [periplasm] => D-Fructose 6-phosphate [cytosol] + Pyruvate [cytosol]
   Genes: (WP_067930309.1 and WP_067932718.1 and WP_083520718.1) or (WP_067930309.1 and WP_067932074.1 and WP_067932718.1 and WP_083520718.1)

55. D-fructose transport via PEP:Pyr PTS (periplasm)
   Phosphoenolpyruvate [cytosol] + D-Fructose [periplasm] => D-Fructose 1-phosphate [cytosol] + Pyruvate [cytosol]
   Genes: (WP_067932718.1 and WP_067933996.1 and WP_067935500.1) or (WP_067932074.1 and WP_067932718.1 and WP_067933996.1 and WP_067935500.1)

56. L-galactonate transport via proton symport (periplasm)
   L-Galactonate [periplasm] + H+ [periplasm] => L-Galactonate [cytosol] + H+ [cytosol]
   Genes: WP_067934085.1 or WP_083521121.1

57. D-galactonate transport via proton symport (periplasm)
   D-Galactonate [periplasm] + H+ [periplasm] => D-Galactonate [cytosol] + H+ [cytosol]
   Genes: WP_083521299.1

58. D-galactarte transport via proton symport, reversible (periplasm)
   D-Galactarate [periplasm] + H+ [periplasm] <=> D-Galactarate [cytosol] + H+ [cytosol]
   Genes: WP_067933262.1 or WP_083521299.1

59. D-galacturonate transport via proton symport, reversible (periplasm)
   D-Galacturonate [periplasm] + H+ [periplasm] <=> D-Galacturonate [cytosol] + H+ [cytosol]
   Genes: WP_067932212.1

60. D-glucarate transport via proton symport, reversible (periplasm)
   D-Glucarate [periplasm] + H+ [periplasm] <=> D-Glucarate [cytosol] + H+ [cytosol]
   Genes: WP_067933262.1 or WP_083521299.1

61. D-glucuronate transport via proton symport, reversible (periplasm)
   D-Glucuronate [periplasm] + H+ [periplasm] <=> D-Glucuronate [cytosol] + H+ [cytosol]
   Genes: WP_067932212.1 or WP_067934476.1

62. L-glutamate transport via proton symport, reversible (periplasm)
   L-Glutamate [periplasm] + H+ [periplasm] <=> L-Glutamate [cytosol] + H+ [cytosol]
   Genes: WP_067933520.1

63. Glycerol-3-phosphate : phosphate antiporter (periplasm)
   Phosphate [cytosol] + Glycerol 3-phosphate [periplasm] => Glycerol 3-phosphate [cytosol] + Phosphate [periplasm]
   Genes: WP_067933354.1

64. Glycolate transport via proton symport, reversible (periplasm)
   Glycolate [periplasm] + H+ [periplasm] <=> Glycolate [cytosol] + H+ [cytosol]
   Genes: WP_083521148.1

65. Glycerol transport via channel (periplasm)
   Glycerol [cytosol] <=> Glycerol [periplasm]
   Genes: none (spontaneous)

66. Guanine transport via diffusion (periplasm)
   Guanine [periplasm] <=> Guanine [cytosol]

67. H2O transport via diffusion (periplasm)
   H2O [periplasm] <=> H2O [cytosol]
   Genes: none (spontaneous)

68. Hydrogen transport diffusion (periplasm)
   H2 [periplasm] <=> H2 [cytosol]
   Genes: none (spontaneous)

69. Hexanoate transport via proton symport, reversible (periplasm)
   H+ [periplasm] + Hexanoate (n-C6:0) [periplasm] <=> H+ [cytosol] + Hexanoate (n-C6:0) [cytosol]
   Genes: WP_067935692.1

70. L-histidine reversible transport via proton symport (periplasm)
   H+ [periplasm] + L-Histidine [periplasm] <=> H+ [cytosol] + L-Histidine [cytosol]
   Genes: WP_083521051.1

71. Hypoxanthine transport (periplasm)
   Hypoxanthine [periplasm] <=> Hypoxanthine [cytosol]

72. L-isoleucine reversible transport via proton symport (periplasm)
   H+ [periplasm] + L-Isoleucine [periplasm] <=> H+ [cytosol] + L-Isoleucine [cytosol]

73. Na+/myo-inositol symporter (periplasm)
   Myo-Inositol [periplasm] + Sodium [periplasm] => Myo-Inositol [cytosol] + Sodium [cytosol]
   Genes: WP_067934301.1

74. Isethionate transport via ABC system (periplasm)
   ATP [cytosol] + H2O [cytosol] + Isethionic acid [periplasm] => ADP [cytosol] + H+ [cytosol] + Isethionic acid [cytosol] + Phosphate [cytosol]
   Genes: (WP_067930273.1 and WP_067935049.1 and WP_083521225.1) or (WP_067930301.1 and WP_067931292.1 and WP_067931294.1) or (WP_067931292.1 and WP_067931294.1 and WP_067931633.1)

75. L-alanyl-L-glutamate transport in via proton symport (periplasm)
   L-alanine-L-glutamate [periplasm] + H+ [periplasm] => L-alanine-L-glutamate [cytosol] + H+ [cytosol]

76. L-lactate reversible transport via proton symport (periplasm)
   H+ [periplasm] + L-Lactate [periplasm] <=> H+ [cytosol] + L-Lactate [cytosol]
   Genes: WP_083521148.1

77. Methanol reversible transport via diffusion (periplasm)
   Methanol [periplasm] <=> Methanol [cytosol]
   Genes: none (spontaneous)

78. Manganese (Mn+2) transport in via proton symport (periplasm)
   H+ [periplasm] + Mn2+ [periplasm] => H+ [cytosol] + Mn2+ [cytosol]
   Genes: WP_083520884.1

79. Methanesulfonate transport via ABC system (periplasm)
   ATP [cytosol] + H2O [cytosol] + Methanesulfonate [periplasm] => ADP [cytosol] + H+ [cytosol] + Methanesulfonate [cytosol] + Phosphate [cytosol]
   Genes: (WP_067930301.1 and WP_067931292.1 and WP_067931294.1) or (WP_067931292.1 and WP_067931294.1 and WP_067931633.1)

80. Nickel transport out via antiport (periplasm)
   Nickel [cytosol] + H+ [periplasm] + Potassium [periplasm] => H+ [cytosol] + Potassium [cytosol] + Nickel [periplasm]

81. Oxalate:Formate antiporter (periplasm)
   Formate [cytosol] + Oxalate [periplasm] <=> Oxalate [cytosol] + Formate [periplasm]

82. Phosphatidate transport via ABC system (n-C12:0, periplasm)
   ATP [cytosol] + H2O [cytosol] + 1,2-didodecanoyl-sn-glycerol 3-phosphate [cytosol] => ADP [cytosol] + H+ [cytosol] + Phosphate [cytosol] + 1,2-didodecanoyl-sn-glycerol 3-phosphate [periplasm]
   Genes: WP_067934092.1 or WP_083521259.1

83. Phosphatidate transport via ABC system (n-C14:0, periplasm)
   ATP [cytosol] + H2O [cytosol] + 1,2-ditetradecanoyl-sn-glycerol 3-phosphate [cytosol] => ADP [cytosol] + H+ [cytosol] + Phosphate [cytosol] + 1,2-ditetradecanoyl-sn-glycerol 3-phosphate [periplasm]
   Genes: WP_067934092.1 or WP_083521259.1

84. Phosphatidate transport via ABC system (n-C16:0, periplasm)
   ATP [cytosol] + H2O [cytosol] + 1,2-dihexadecanoyl-sn-glycerol 3-phosphate [cytosol] => ADP [cytosol] + H+ [cytosol] + Phosphate [cytosol] + 1,2-dihexadecanoyl-sn-glycerol 3-phosphate [periplasm]
   Genes: WP_067934092.1 or WP_083521259.1

85. Phosphatidate transport via ABC system (n-C16:1, periplasm)
   ATP [cytosol] + H2O [cytosol] + 1,2-dihexadec-9-enoyl-sn-glycerol 3-phosphate [cytosol] => ADP [cytosol] + H+ [cytosol] + Phosphate [cytosol] + 1,2-dihexadec-9-enoyl-sn-glycerol 3-phosphate [periplasm]
   Genes: WP_067934092.1 or WP_083521259.1

86. Phosphatidate transport via ABC system (n-C18:0, periplasm)
   ATP [cytosol] + H2O [cytosol] + 1,2-dioctadecanoyl-sn-glycerol 3-phosphate [cytosol] => ADP [cytosol] + H+ [cytosol] + Phosphate [cytosol] + 1,2-dioctadecanoyl-sn-glycerol 3-phosphate [periplasm]
   Genes: WP_067934092.1 or WP_083521259.1

87. Phosphatidate transport via ABC system (n-C18:1, periplasm)
   ATP [cytosol] + H2O [cytosol] + 1,2-dioctadec-11-enoyl-sn-glycerol 3-phosphate [cytosol] => ADP [cytosol] + H+ [cytosol] + Phosphate [cytosol] + 1,2-dioctadec-11-enoyl-sn-glycerol 3-phosphate [periplasm]
   Genes: WP_067934092.1 or WP_083521259.1

88. Phenylacetic acid transport via sodium symport MSF
   Sodium [periplasm] + Phenylacetic acid [periplasm] <=> Sodium [cytosol] + Phenylacetic acid [cytosol]

89. Phosphatidylethanolamine transport via ABC system (n-C12:0, periplasm)
   ATP [cytosol] + H2O [cytosol] + Phosphatidylethanolamine (didodecanoyl, n-C12:0) [cytosol] => ADP [cytosol] + H+ [cytosol] + Phosphate [cytosol] + Phosphatidylethanolamine (didodecanoyl, n-C12:0) [periplasm]
   Genes: WP_067934092.1 or WP_067934094.1 or WP_083521259.1

90. Phosphatidylethanolamine transport via ABC system (n-C14:0, periplasm)
   ATP [cytosol] + H2O [cytosol] + Phosphatidylethanolamine (ditetradecanoyl, n-C14:0) [cytosol] => ADP [cytosol] + H+ [cytosol] + Phosphate [cytosol] + Phosphatidylethanolamine (ditetradecanoyl, n-C14:0) [periplasm]
   Genes: WP_067934092.1 or WP_083521259.1

91. Phosphatidylethanolamine transport via ABC system (n-C14:1, periplasm)
   ATP [cytosol] + H2O [cytosol] + Phosphatidylethanolamine (ditetradec-7-enoyl, n-C14:1) [cytosol] => ADP [cytosol] + H+ [cytosol] + Phosphate [cytosol] + Phosphatidylethanolamine (ditetradec-7-enoyl, n-C14:1) [periplasm]
   Genes: WP_067934092.1 or WP_083521259.1

92. Phosphatidylethanolamine transport via ABC system (n-C16:0, periplasm)
   ATP [cytosol] + H2O [cytosol] + Phosphatidylethanolamine (dihexadecanoyl, n-C16:0) [cytosol] => ADP [cytosol] + H+ [cytosol] + Phosphate [cytosol] + Phosphatidylethanolamine (dihexadecanoyl, n-C16:0) [periplasm]
   Genes: WP_067934092.1 or WP_067934094.1 or WP_083521259.1

93. Phosphatidylethanolamine transport via ABC system (n-C16:1, periplasm)
   ATP [cytosol] + H2O [cytosol] + Phosphatidylethanolamine (dihexadec-9enoyl, n-C16:1) [cytosol] => ADP [cytosol] + H+ [cytosol] + Phosphate [cytosol] + Phosphatidylethanolamine (dihexadec-9enoyl, n-C16:1) [periplasm]
   Genes: WP_067934092.1 or WP_067934094.1 or WP_083521259.1

94. Phosphatidylethanolamine transport via ABC system (n-C18:0, periplasm)
   ATP [cytosol] + H2O [cytosol] + Phosphatidylethanolamine (dioctadecanoyl, n-C18:0) [cytosol] => ADP [cytosol] + H+ [cytosol] + Phosphate [cytosol] + Phosphatidylethanolamine (dioctadecanoyl, n-C18:0) [periplasm]
   Genes: WP_067934092.1 or WP_067934094.1 or WP_083521259.1

95. Phosphatidylethanolamine transport via ABC system (n-C18:1, periplasm)
   ATP [cytosol] + H2O [cytosol] + Phosphatidylethanolamine (dioctadec-11-enoyl, n-C18:1) [cytosol] => ADP [cytosol] + H+ [cytosol] + Phosphate [cytosol] + Phosphatidylethanolamine (dioctadec-11-enoyl, n-C18:1) [periplasm]
   Genes: WP_067934092.1 or WP_067934094.1 or WP_083521259.1

96. Phosphatidylglycerol transport via ABC system (n-C12:0, periplasm)
   ATP [cytosol] + H2O [cytosol] + Phosphatidylglycerol (didodecanoyl, n-C12:0) [cytosol] => ADP [cytosol] + H+ [cytosol] + Phosphate [cytosol] + Phosphatidylglycerol (didodecanoyl, n-C12:0) [periplasm]
   Genes: WP_067934092.1 or WP_083521259.1

97. Phosphatidylglycerol transport via ABC system (n-C14:0, periplasm)
   ATP [cytosol] + H2O [cytosol] + Phosphatidylglycerol (ditetradecanoyl, n-C14:0) [cytosol] => ADP [cytosol] + H+ [cytosol] + Phosphate [cytosol] + Phosphatidylglycerol (ditetradecanoyl, n-C14:0) [periplasm]
   Genes: WP_067934092.1 or WP_083521259.1

98. Phosphatidylglycerol transport via ABC system (n-C14:1, periplasm)
   ATP [cytosol] + H2O [cytosol] + Phosphatidylglycerol (ditetradec-7-enoyl, n-C14:1) [cytosol] => ADP [cytosol] + H+ [cytosol] + Phosphate [cytosol] + Phosphatidylglycerol (ditetradec-7-enoyl, n-C14:1) [periplasm]
   Genes: WP_067934092.1 or WP_083521259.1

99. Phosphatidylglycerol transport via ABC system (n-C16:0, periplasm)
   ATP [cytosol] + H2O [cytosol] + Phosphatidylglycerol (dihexadecanoyl, n-C16:0) [cytosol] => ADP [cytosol] + H+ [cytosol] + Phosphate [cytosol] + Phosphatidylglycerol (dihexadecanoyl, n-C16:0) [periplasm]
   Genes: WP_067934092.1 or WP_083521259.1

100. Phosphatidylglycerol transport via ABC system (n-C16:1, periplasm)
   ATP [cytosol] + H2O [cytosol] + Phosphatidylglycerol (dihexadec-9-enoyl, n-C16:1) [cytosol] => ADP [cytosol] + H+ [cytosol] + Phosphate [cytosol] + Phosphatidylglycerol (dihexadec-9-enoyl, n-C16:1) [periplasm]
   Genes: WP_067934092.1 or WP_083521259.1

101. Phosphatidylglycerol transport via ABC system (n-C18:0, periplasm)
   ATP [cytosol] + H2O [cytosol] + Phosphatidylglycerol (dioctadecanoyl, n-C18:0) [cytosol] => ADP [cytosol] + H+ [cytosol] + Phosphate [cytosol] + Phosphatidylglycerol (dioctadecanoyl, n-C18:0) [periplasm]
   Genes: WP_067934092.1 or WP_083521259.1

102. Phosphatidylglycerol transport via ABC system (n-C18:1, periplasm)
   ATP [cytosol] + H2O [cytosol] + Phosphatidylglycerol (dioctadec-11-enoyl, n-C18:1) [cytosol] => ADP [cytosol] + H+ [cytosol] + Phosphate [cytosol] + Phosphatidylglycerol (dioctadec-11-enoyl, n-C18:1) [periplasm]
   Genes: WP_067934092.1 or WP_083521259.1

103. Phosphatidylglycerophosphate transport via ABC system (n-C12:0, periplasm)
   ATP [cytosol] + H2O [cytosol] + Phosphatidylglycerophosphate (didodecanoyl, n-C12:0) [cytosol] => ADP [cytosol] + H+ [cytosol] + Phosphate [cytosol] + Phosphatidylglycerophosphate (didodecanoyl, n-C12:0) [periplasm]
   Genes: WP_067934092.1 or WP_067934094.1 or WP_083521259.1

104. Phosphatidylglycerophosphate transport via ABC system (n-C14:0, periplasm)
   ATP [cytosol] + H2O [cytosol] + Phosphatidylglycerophosphate (ditetradecanoyl, n-C14:0) [cytosol] => ADP [cytosol] + H+ [cytosol] + Phosphate [cytosol] + Phosphatidylglycerophosphate (ditetradecanoyl, n-C14:0) [periplasm]
   Genes: WP_067934092.1 or WP_083521259.1

105. Phosphatidylglycerophosphate transport via ABC system (n-C14:1, periplasm)
   ATP [cytosol] + H2O [cytosol] + Phosphatidylglycerophosphate (ditetradec-7-enoyl, n-C14:1) [cytosol] => ADP [cytosol] + H+ [cytosol] + Phosphate [cytosol] + Phosphatidylglycerophosphate (ditetradec-7-enoyl, n-C14:1) [periplasm]
   Genes: WP_067934092.1 or WP_083521259.1

106. Phosphatidylglycerophosphate transport via ABC system (n-C16:0, periplasm)
   ATP [cytosol] + H2O [cytosol] + Phosphatidylglycerophosphate (dihexadecanoyl, n-C16:0) [cytosol] => ADP [cytosol] + H+ [cytosol] + Phosphate [cytosol] + Phosphatidylglycerophosphate (dihexadecanoyl, n-C16:0) [periplasm]
   Genes: WP_067934092.1 or WP_067934094.1 or WP_083521259.1

107. Phosphatidylglycerophosphate transport via ABC system (n-C16:1, periplasm)
   ATP [cytosol] + H2O [cytosol] + Phosphatidylglycerophosphate (dihexadec-9-enoyl, n-C16:1) [cytosol] => ADP [cytosol] + H+ [cytosol] + Phosphate [cytosol] + Phosphatidylglycerophosphate (dihexadec-9-enoyl, n-C16:1) [periplasm]
   Genes: WP_067934092.1 or WP_067934094.1 or WP_083521259.1

108. Phosphatidylglycerophosphate transport via ABC system (n-C18:0, periplasm)
   ATP [cytosol] + H2O [cytosol] + Phosphatidylglycerophosphate (dioctadecanoyl, n-C18:0) [cytosol] => ADP [cytosol] + H+ [cytosol] + Phosphate [cytosol] + Phosphatidylglycerophosphate (dioctadecanoyl, n-C18:0) [periplasm]
   Genes: WP_067934092.1 or WP_067934094.1 or WP_083521259.1

109. Phosphatidylglycerophosphate transport via ABC system (n-C18:1, periplasm)
   ATP [cytosol] + H2O [cytosol] + Phosphatidylglycerophosphate (dioctadec-11-enoyl, n-C18:1) [cytosol] => ADP [cytosol] + H+ [cytosol] + Phosphate [cytosol] + Phosphatidylglycerophosphate (dioctadec-11-enoyl, n-C18:1) [periplasm]
   Genes: WP_067934092.1 or WP_067934094.1 or WP_083521259.1

110. Na+/Propionate symporter (periplasm)
   Sodium [periplasm] + Propionate (n-C3:0) [periplasm] => Sodium [cytosol] + Propionate (n-C3:0) [cytosol]

111. L-Prolinylglycine (Pro-Gly) transport via ABC system (periplasm)
   ATP [cytosol] + H2O [cytosol] + L-Prolinylglycine [periplasm] => ADP [cytosol] + H+ [cytosol] + Phosphate [cytosol] + L-Prolinylglycine [cytosol]
   Genes: WP_067929959.1 and WP_067936157.1 and WP_067937103.1 and WP_083520678.1 and WP_083521019.1

112. L-proline reversible transport via proton symport (periplasm)
   H+ [periplasm] + L-Proline [periplasm] <=> H+ [cytosol] + L-Proline [cytosol]
   Genes: WP_067930068.1 or WP_067932791.1

113. Putrescine transport via ABC system (periplasm), EC 3.6.3.31
   ATP [cytosol] + H2O [cytosol] + Putrescine [periplasm] => ADP [cytosol] + H+ [cytosol] + Phosphate [cytosol] + Putrescine [cytosol]
   Genes: WP_067934689.1

114. Putrescine transport in via proton symport
   H+ [periplasm] + Putrescine [periplasm] => H+ [cytosol] + Putrescine [cytosol]
   Genes: WP_067933323.1

115. P XYLtpp
   P-methyltoluene [periplasm] <=> P-methyltoluene [cytosol]

116. D-ribose transport via ABC system (periplasm), EC 3.6.3.17
   ATP [cytosol] + H2O [cytosol] + D-Ribose [periplasm] => ADP [cytosol] + H+ [cytosol] + Phosphate [cytosol] + D-Ribose [cytosol]
   Genes: WP_067936563.1

117. Sulfoacetate transport via ABC system (periplasm)
   ATP [cytosol] + H2O [cytosol] + Sulfoacetate [periplasm] => ADP [cytosol] + H+ [cytosol] + Phosphate [cytosol] + Sulfoacetate [cytosol]
   Genes: WP_067930301.1 and WP_067931292.1 and WP_067931294.1

118. Taurine transport via ABC system (periplasm), EC 3.6.3.36
   ATP [cytosol] + H2O [cytosol] + Taurine [periplasm] => ADP [cytosol] + H+ [cytosol] + Phosphate [cytosol] + Taurine [cytosol]
   Genes: (WP_067930273.1 and WP_067935049.1 and WP_083521225.1) or (WP_067931292.1 and WP_067931294.1 and WP_067931633.1)

119. Toluene transport via diffusion
   Toluene [periplasm] <=> Toluene [cytosol]

120. L-tyrosine reversible transport via proton symport (periplasm)
   H+ [periplasm] + L-Tyrosine [periplasm] <=> H+ [cytosol] + L-Tyrosine [cytosol]
   Genes: WP_083521051.1

121. UHBZ1t LPAREN pp RPAREN
   H+ [periplasm] + 4-Hydroxybenzoate [periplasm] <=> 4-Hydroxybenzoate [cytosol] + H+ [cytosol]
   Genes: WP_083520692.1

122. L-valine reversible transport via proton symport (periplasm)
   H+ [periplasm] + L-Valine [periplasm] <=> H+ [cytosol] + L-Valine [cytosol]

123. L-cysteine uptake via ABC system (periplasm), EC 3.6.3.21
   ATP [cytosol] + H2O [cytosol] + L-Cysteine [periplasm] => ADP [cytosol] + L-Cysteine [cytosol] + H+ [cytosol] + Phosphate [cytosol]

124. L-cysteine export via facilitated transport
   L-Cysteine [cytosol] => L-Cysteine [periplasm]
   Genes: WP_067935904.1

125. Glutathione export via ABC system (cytoplasm to periplasm)
   ATP [cytosol] + Reduced glutathione [cytosol] + H2O [cytosol] => ADP [cytosol] + H+ [cytosol] + Phosphate [cytosol] + Reduced glutathione [periplasm]
   Genes: WP_067936190.1

126. Reduced glutathione via ABC system (periplasm)
   ATP [cytosol] + H2O [cytosol] + Reduced glutathione [periplasm] => ADP [cytosol] + Reduced glutathione [cytosol] + H+ [cytosol] + Phosphate [cytosol]